Tyrosine metabolism in Cryptococcus neoformans var. neoformans serotype D (strain B-3501A)
Subsystem of Path2Models BMID000000141997, a genome-scale metabolic model of Cryptococcus neoformans var. neoformans serotype D (strain B-3501A). It holds 18 reactions and 18 genes.
The model assigns no subsystems; reactions are grouped by the KEGG pathway of their KEGG reaction, so a group may be only a fragment of its pathway. Arrows are two-way because the pipeline did not curate directions.

reaction | equation | compartment | EC | gene rule | PMID
MNXR32524_i: L-tyrosine:2-oxoglutarate aminotransferase | 2-oxoglutarate + L-tyrosine zwitterion ⇌ 3-(4-hydroxyphenyl)pyruvate + L-glutamate | intracellular | 2.6.1.1, 2.6.1.5, 2.6.1.57, 2.6.1.9 | CNBB2510 or CNBF0280 or CNBM0840 or CNBB2670 | -
MNXR14134_i: L-Tyrosine:oxygen oxidoreductase (deaminating) | H(+) + H2O + dioxygen + L-tyrosine zwitterion ⇌ H(+) + NH4(+) + 3-(4-hydroxyphenyl)pyruvate + hydrogen peroxide | intracellular | 1.4.3.2 | CNBB2510 or CNBB2670 or CNBF0280 or CNBM0840 | -
MNXR18726_i: L-tyrosine:pyruvate aminotransferase | pyruvate + L-tyrosine zwitterion ⇌ 3-(4-hydroxyphenyl)pyruvate + L-alanine zwitterion | intracellular | 2.6.1.58 | CNBB2510 or CNBB2670 or CNBF0280 or CNBM0840 | -
MNXR55694_i: L-Normetanephrine:oxygen oxidoreductase (deaminating) (copper-containing) | H2O + dioxygen + L-Normetanephrine ⇌ NH4(+) + 3-methoxy-4-hydroxyphenylglycolaldehyde + hydrogen peroxide | intracellular | 1.4.3.4 | CNBI0930 | -
MNXR56292_i: L-Metanephrine:oxygen oxidoreductase (deaminating) (flavin-containing) | H(+) + H2O + dioxygen + Metanephrine ⇌ H(+) + 3-methoxy-4-hydroxyphenylglycolaldehyde + hydrogen peroxide + methylammonium | intracellular | 1.4.3.4 | CNBI0930 | -
MNXR54917_i: 4-[(1R)-1-Hydroxy-2-(methylamino)ethyl]-1,2-benzenediol:oxygen oxidoreductase(deaminating)(flavin-containing) | H2O + R-adrenaline + dioxygen ⇌ 3,4-dihydroxymandelaldehyde + hydrogen peroxide + methylammonium | intracellular | 1.4.3.4 | CNBI0930 | -
MNXR54918_i: 4-[(1R)-2-Amino-1-hydroxyethyl]-1,2-benzenediol:oxygen oxidoreductase(deaminating)(flavin-containing) | H(+) + H2O + dioxygen + noradrenaline ⇌ H(+) + NH4(+) + 3,4-dihydroxymandelaldehyde + hydrogen peroxide | intracellular | 1.4.3.4 | CNBI0930 | -
MNXR111_i: 3,4-dihydroxyphenylethyleneglycol:NAD+ oxidoreductase | 3,4-dihydroxyphenylethyleneglycol + NAD(+) ⇌ H(+) + NADH(2-) + 3,4-dihydroxymandelaldehyde | intracellular | 1.1.1.1 | CNBE0650 or CNBG4180 or CNBM1570 | -
MNXR4909_i: Succinate-semialdehyde:NAD+ oxidoreductase | 2 H(+) + NADH(2-) + succinate(2-) ⇌ 4-oxobutanoate + H2O + NAD(+) | intracellular | 1.2.1.16, 1.2.1.24 | CNBD4750 or CNBH0860 | -
MNXR4910_i: Succinate-semialdehyde:NADP+ oxidoreductase | 2 H(+) + succinate(2-) + NADPH ⇌ 4-oxobutanoate + H2O + NADP(+) | intracellular | 1.2.1.16, 1.2.1.79 | CNBD4750 or CNBH0860 | -
MNXR59271_i: 4-hydroxy-2-oxo-heptandioate succinate semialdehyde-lyase (pyruvate-forming) | 4-oxobutanoate + pyruvate ⇌ 4-hydroxy-2-ketopimelate | intracellular | 4.1.2.-, 4.1.2.n4 | CNBA0240 or CNBC4470 or CNBD4290 or CNBK2650 | -
MNXR222_i: 4-(2-Aminoethyl)-1,2-benzenediol:oxygen oxidoreductase(deaminating)(flavin-containing) | H2O + dopamine + dioxygen ⇌ 3,4-dihydroxyphenylacetaldehyde + NH4(+) + hydrogen peroxide | intracellular | 1.4.3.21, 1.4.3.4, 1.4.3.6, 1.4.9.2 | CNBI0930 or CNBG3680 | -
MNXR179_i: 3-Methoxytyramine:oxygen oxidoreductase (deaminating) (copper-containing) | H2O + 3-methoxytyramine + dioxygen ⇌ NH4(+) + hydrogen peroxide + (4-hydroxy-3-methoxyphenyl)acetaldehyde | intracellular | 1.4.3.4 | CNBI0930 | -
MNXR5174_i: Tyramine:oxygen oxidoreductase(deaminating)(flavin-containing) | H2O + dioxygen + tyramine ⇌ NH4(+) + hydrogen peroxide + (4-hydroxyphenyl)acetaldehyde | intracellular | 1.4.3.21, 1.4.3.22, 1.4.3.4, 1.4.3.6, 1.4.9.2 | CNBI0930 or CNBG3680 | -
MNXR159_i: 3,4-Dihydroxy-L-phenylalanine carboxy-lyase | H(+) + L-dopa zwitterion ⇌ CO(2) + dopamine | intracellular | 4.1.1.25, 4.1.1.28 | CNBD5350 | -
MNXR5171_i: L-tyrosine carboxy-lyase (tyramine-forming) | H(+) + L-tyrosine zwitterion ⇌ CO(2) + tyramine | intracellular | 4.1.1.25, 4.1.1.28 | CNBD5350 | -
MNXR14732_i: 3-fumarylpyruvate fumarylhydrolase | H2O + 3-fumarylpyruvate ⇌ H(+) + pyruvate + fumarate(2-) | intracellular | 3.7.1.-, 3.7.1.20, 3.7.1.5 | CNBJ2250 | -
MNXR41372_i: R03943 | H(+) + S-adenosyl-L-homocysteine + Hordenine ⇌ S-adenosyl-L-methionine + N-methyltyraminium | intracellular | 2.1.1.- | CNBA4000 | -